Organism: Capsicum annuum. Proteins placed by automatic annotation (unreviewed entries).

Member: molybdopterin synthase (EC 2.8.1.12). Genes: T459_18012 (A0A1U8H3T1)
  2 [molybdopterin-synthase sulfur-carrier protein]-C-terminal-Gly-aminoethanethioate + cyclic pyranopterin phosphate + H2O = molybdopterin + 2 [molybdopterin-synthase sulfur-carrier protein]-C-terminal Gly-Gly + 2 H(+) [RHEA:26333]
Member: molybdopterin molybdotransferase (EC 2.10.1.1); molybdopterin adenylyltransferase (EC 2.7.7.75). Genes: T459_01817 (A0A1U8HCP2)
  adenylyl-molybdopterin + molybdate = Mo-molybdopterin + AMP + H(+) [RHEA:35047]
  molybdopterin + ATP + H(+) = adenylyl-molybdopterin + diphosphate [RHEA:31331]
Member: molybdopterin-synthase adenylyltransferase (EC 2.7.7.80); molybdopterin synthase sulfurtransferase (EC 2.8.1.11). Genes: MOCS3 (T459_20835, A0A2G2Z5P6)
  [molybdopterin-synthase sulfur-carrier protein]-C-terminal Gly-Gly + ATP + H(+) = [molybdopterin-synthase sulfur-carrier protein]-C-terminal Gly-Gly-AMP + diphosphate [RHEA:43616]
  [molybdopterin-synthase sulfur-carrier protein]-C-terminal Gly-Gly-AMP + S-sulfanyl-L-cysteinyl-[cysteine desulfurase] + AH2 = [molybdopterin-synthase sulfur-carrier protein]-C-terminal-Gly-aminoethanethioate + L-cysteinyl-[cysteine desulfurase] + A + AMP + 2 H(+) [RHEA:48612]
Member: cyclic pyranopterin monophosphate synthase (EC 4.6.1.17). Genes: T459_00644 (A0A1U8F245), T459_14756 (A0A2G2ZII9)
  (8S)-3',8-cyclo-7,8-dihydroguanosine 5'-triphosphate = cyclic pyranopterin phosphate + diphosphate [RHEA:49580]
Member: cyclic pyranopterin monophosphate synthase (EC 4.6.1.17); GTP 3',8-cyclase (EC 4.1.99.22). Genes: T459_03018 (A0A2G3ALL6)
  (8S)-3',8-cyclo-7,8-dihydroguanosine 5'-triphosphate = cyclic pyranopterin phosphate + diphosphate [RHEA:49580]
  GTP + AH2 + S-adenosyl-L-methionine = (8S)-3',8-cyclo-7,8-dihydroguanosine 5'-triphosphate + 5'-deoxyadenosine + L-methionine + A + H(+) [RHEA:49576]
Other members. Genes: T459_06649 (A0A2G3ABB3)

Pathway: molybdopterin biosynthesis (cofactor biosynthesis) in Capsicum annuum.
